Protein homeostasis > ubiquitin-proteasome system > ubiquitin-fold protein conjugation > URM conjugation > ubiquitin-fold protein (URM1)
Triticum aestivum, MapMan bin assignment (PLAZA 5.0)

Identifier: 19.2.2.7.1
Parent bin: Protein homeostasis > ubiquitin-proteasome system > ubiquitin-fold protein conjugation > URM conjugation

Genes assigned to this bin (4):
LOC123093344 LOC123102471 LOC123115799 LOC123119703
